Pathway: C5-Branched dibasic acid metabolism - Lacticaseibacillus styriensis
KEGG pathway lsb00660
Organism: Lacticaseibacillus styriensis (Prokaryotes > Bacteria > Bacilli > Lacticaseibacillus)
Genes are placed on KEGG's reference pathway by orthology. The organism may not use every step.
Only part of this genome's gene assignments is listed here.
Class: Metabolism > Carbohydrate metabolism

Reactions
Pyruvate => (S)-2-Acetolactate. (S)-2-Acetolactate + CO2 <=> 2 Pyruvate (R00226, EC 2.2.1.6). Catalysed by acetolactate synthase I/II/III large subunit: alsS (LACSTY_001800).
(S)-2-Acetolactate => (R)-Acetoin. (S)-2-Acetolactate <=> (R)-Acetoin + CO2 (R02948, EC 4.1.1.5). Catalysed by acetolactate decarboxylase: budA (LACSTY_001799).
